Organism: Punica granatum
Source: MapMan bin assignment (PLAZA 5.0)

Genes assigned to this bin (1):
- PGR142G3838

MapMan bin: Lipid metabolism > lipid A biosynthesis > UDP-N-acetylglucosamine O-acyltransferase (LpxA)
Identifier: 5.6.1
Parent bin: Lipid metabolism > lipid A biosynthesis
